Organism: Solihabitans fulvus. Proteins placed by automatic annotation (unreviewed entries).

Other members. Genes: F0L68_13845 (A0A5B2XF05)

Pathway: alginate biosynthesis (glycan biosynthesis) in Solihabitans fulvus.
